Organism: Mus musculus (translated from human by orthology)

Regulation collected from pathway and interaction resources:
Phosphorylation at Ser1258 by Mark2 [PhosphoSite, REACH, RLIMS-P, SIGNOR; PMID 19945424]

Target: Utrn
Identifier: E9Q6R7